Organism: Paraburkholderia dioscoreae. Proteins placed by automatic annotation (unreviewed entries).

Sub-pathway: acetoacetate and fumarate from L-phenylalanine
Step 1 of 6: phenylalanine 4-monooxygenase (EC 1.14.16.1). Genes: phhA (PDMSB3_4323, A0A5Q4ZHF5)
  (6R)-L-erythro-5,6,7,8-tetrahydrobiopterin + L-phenylalanine + O2 = (4aS,6R)-4a-hydroxy-L-erythro-5,6,7,8-tetrahydrobiopterin + L-tyrosine [RHEA:20273]
Step 4 of 6: homogentisate 1,2-dioxygenase (EC 1.13.11.5). Genes: hmgA (PDMSB3_0641, A0A5Q4YSK3)
  homogentisate + O2 = 4-maleylacetoacetate + H(+) [RHEA:15449]

Not placed at a step:
Other members. Genes: PDMSB3_0642 (A0A5Q4ZAL6)

Pathway: L-phenylalanine degradation (amino-acid degradation) in Paraburkholderia dioscoreae.
